L-leucine degradation in Aspergillus heteromorphus CBS 117.55

Class: Amino-acid degradation. Proteins placed by automatic annotation (unreviewed entries).

Sub-pathway: (S)-3-hydroxy-3-methylglutaryl-CoA from 3-isovaleryl-CoA
Step 2 of 3: methylcrotonoyl-CoA carboxylase (EC 6.4.1.4). Genes: BO70DRAFT_307186 (A0A317WWY1)
  3-methylbut-2-enoyl-CoA + hydrogencarbonate + ATP = 3-methyl-(2E)-glutaconyl-CoA + ADP + phosphate + H(+) [RHEA:13589]

Not placed at a step:
Member: propionyl-CoA carboxylase (EC 6.4.1.3). Genes: BO70DRAFT_341906 (A0A317VG85)
  propanoyl-CoA + hydrogencarbonate + ATP = (S)-methylmalonyl-CoA + ADP + phosphate + H(+) [RHEA:23720]
  butanoyl-CoA + hydrogencarbonate + ATP = (2S)-ethylmalonyl-CoA + ADP + phosphate + H(+) [RHEA:59520]
